Pyridoxal 5'-phosphate biosynthesis in Candidatus Nanopelagicus limnae

Class: Cofactor biosynthesis. Proteins placed by automatic annotation (unreviewed entries).

Member: pyridoxal 5'-phosphate synthase (glutamine hydrolyzing) (EC 4.3.3.6). Genes: pdxS (B1s21122_02990, A0A249JXR5)
  aldehydo-D-ribose 5-phosphate + D-glyceraldehyde 3-phosphate + L-glutamine = pyridoxal 5'-phosphate + L-glutamate + phosphate + 3 H2O + H(+) [RHEA:31507]
Member: pyridoxal 5'-phosphate synthase (glutamine hydrolyzing) (EC 4.3.3.6); glutaminase (EC 3.5.1.2). Genes: pdxT (B1s21122_02995, A0A249JXR6)
  aldehydo-D-ribose 5-phosphate + D-glyceraldehyde 3-phosphate + L-glutamine = pyridoxal 5'-phosphate + L-glutamate + phosphate + 3 H2O + H(+) [RHEA:31507]
  L-glutamine + H2O = L-glutamate + NH4(+) [RHEA:15889]
